One subsystem of 2781983.3 (emmamglass/ProbioticsAndWomensHealth), a genome-scale metabolic model of Brachybacterium epidermidis: 3 reactions and 5 genes.
The model file names no subsystems; reactions are grouped by the subsystem or pathway that their identifiers have in BiGG, VMH, KEGG or MetaCyc, so a group may be only a fragment of its pathway.
Gene identifiers with a prefix, such as lagg:B0E33_10030, appear to be sequence matches in KEGG and can belong to other species.

reaction | equation | compartment | EC | gene rule | PMID
Acylamide aminohydrolase | Benzamide + H2O -> NH3 + Benzoate | cytosol | 3.5.1.4 | lagg:B0E33_10030 or bfa:Bfae_12500 | -
vanillin:NAD oxidoreductase | Vanillin + H2O + NAD <-> NADH + 2 H+ + Vanillate | cytosol | 1.2.1.67 | phr:C6569_00880 or pstg:E8M01_18255 | -
vanillate:oxygen oxidoreductase (demethylating) | Vanillate + NADH + O2 + H+ -> Protocatechuate + H2O + NAD + Formaldehyde | cytosol | 1.14.13.82 | tgl:HFZ77_09610 | -

Subsystem: Aminobenzoate degradation